Thecc1EG021327 targets
Theobroma cacao, PlantRegMap

Method: promoter scan with the factor's binding motif, no further support

Genes with the motif in their promoter (594):
Thecc1EG023699, Thecc1EG008076, Thecc1EG015175, Thecc1EG006896, Thecc1EG031703, Thecc1EG006387, Thecc1EG041530, Thecc1EG016017, Thecc1EG007765, Thecc1EG010479, Thecc1EG011660, Thecc1EG037740, Thecc1EG034305, Thecc1EG011521, Thecc1EG041473, Thecc1EG031517, Thecc1EG041821, Thecc1EG010968, Thecc1EG026191, Thecc1EG010478, Thecc1EG020704, Thecc1EG030464, Thecc1EG020020, Thecc1EG034638, Thecc1EG022397,
Thecc1EG005276, Thecc1EG033965, Thecc1EG035363, Thecc1EG034126, Thecc1EG029150, Thecc1EG037332, Thecc1EG038132, Thecc1EG035174, Thecc1EG033868, Thecc1EG001744, Thecc1EG021415, Thecc1EG042258, Thecc1EG016977, Thecc1EG018979, Thecc1EG007362, Thecc1EG002028, Thecc1EG015222, Thecc1EG046673, Thecc1EG016363, Thecc1EG015560, Thecc1EG002172, Thecc1EG024390, Thecc1EG011990, Thecc1EG005226, Thecc1EG030350,
Thecc1EG029325, Thecc1EG010669, Thecc1EG037799, Thecc1EG005931, Thecc1EG018530, Thecc1EG038177, Thecc1EG033771, Thecc1EG034310, Thecc1EG006676, Thecc1EG038143, Thecc1EG042031, Thecc1EG042137, Thecc1EG005736, Thecc1EG034283, Thecc1EG006083, Thecc1EG003388, Thecc1EG025731, Thecc1EG031860, Thecc1EG000612, Thecc1EG034578, Thecc1EG016720, Thecc1EG001499, Thecc1EG016525, Thecc1EG037085, Thecc1EG021431,
Thecc1EG020366, Thecc1EG041739, Thecc1EG042175, Thecc1EG037715, Thecc1EG033395, Thecc1EG020712, Thecc1EG030290, Thecc1EG010134, Thecc1EG029983, Thecc1EG014660, Thecc1EG044709, Thecc1EG013864, Thecc1EG005359, Thecc1EG042003, Thecc1EG039308, Thecc1EG041446, Thecc1EG042207, Thecc1EG022516, Thecc1EG031965, Thecc1EG002758, Thecc1EG018814, Thecc1EG042259, Thecc1EG012274, Thecc1EG001141, Thecc1EG042176,
Thecc1EG000557, Thecc1EG027215, Thecc1EG006632, Thecc1EG002745, Thecc1EG011715, Thecc1EG040115, Thecc1EG042505, Thecc1EG031854, Thecc1EG031592, Thecc1EG034167, Thecc1EG007242, Thecc1EG045263, Thecc1EG002922, Thecc1EG038045, Thecc1EG019295, Thecc1EG037932, Thecc1EG030398, Thecc1EG014944, Thecc1EG007124, Thecc1EG046203, Thecc1EG015365, Thecc1EG026107, Thecc1EG038872, Thecc1EG016604, Thecc1EG015804,
Thecc1EG029430, Thecc1EG021974, Thecc1EG001469, Thecc1EG011392, Thecc1EG015799, Thecc1EG028740, Thecc1EG017603, Thecc1EG039865, Thecc1EG034050, Thecc1EG012147, Thecc1EG037831, Thecc1EG005417, Thecc1EG001722, Thecc1EG007349, Thecc1EG001212, Thecc1EG043426, Thecc1EG037162, Thecc1EG007931, Thecc1EG030067, Thecc1EG015545, Thecc1EG000959, Thecc1EG021414, Thecc1EG010818, Thecc1EG038498, Thecc1EG037371,
Thecc1EG041817, Thecc1EG033920, Thecc1EG036863, Thecc1EG012456, Thecc1EG041746, Thecc1EG011550, Thecc1EG011486, Thecc1EG017709, Thecc1EG035241, Thecc1EG001078, Thecc1EG025366, Thecc1EG025068, Thecc1EG014094, Thecc1EG042316, Thecc1EG034280, Thecc1EG016928, Thecc1EG034739, Thecc1EG016617, Thecc1EG019764, Thecc1EG014727, Thecc1EG046031, Thecc1EG043285, Thecc1EG008307, Thecc1EG028600, Thecc1EG006838,
Thecc1EG046320, Thecc1EG029809, Thecc1EG005007, Thecc1EG005618, Thecc1EG014902, Thecc1EG041475, Thecc1EG029420, Thecc1EG011665, Thecc1EG034366, Thecc1EG045585, Thecc1EG029383, Thecc1EG042222, Thecc1EG021715, Thecc1EG000597, Thecc1EG038288, Thecc1EG014592, Thecc1EG037596, Thecc1EG038046, Thecc1EG027473, Thecc1EG004350, Thecc1EG014935, Thecc1EG030197, Thecc1EG045318, Thecc1EG046826, Thecc1EG001387,
Thecc1EG007601, Thecc1EG000094, Thecc1EG016536, Thecc1EG011520, Thecc1EG026535, Thecc1EG001597, Thecc1EG021067, Thecc1EG043038, Thecc1EG034269, Thecc1EG004291, Thecc1EG016657, Thecc1EG041945, Thecc1EG037626, Thecc1EG001253, Thecc1EG006097, Thecc1EG003972, Thecc1EG034579, Thecc1EG029658, Thecc1EG012246, Thecc1EG022772, Thecc1EG016182, Thecc1EG008177, Thecc1EG034719, Thecc1EG004922, Thecc1EG007186,
Thecc1EG021051, Thecc1EG037372, Thecc1EG034339, Thecc1EG006631, Thecc1EG006773, Thecc1EG015313, Thecc1EG015836, Thecc1EG025640, Thecc1EG002061, Thecc1EG004560, Thecc1EG041708, Thecc1EG012454, Thecc1EG000405, Thecc1EG037810, Thecc1EG045336, Thecc1EG020651, Thecc1EG015459, Thecc1EG032976, Thecc1EG011734, Thecc1EG034782, Thecc1EG006027, Thecc1EG036833, Thecc1EG036992, Thecc1EG022010, Thecc1EG000875,
Thecc1EG025845, Thecc1EG042647, Thecc1EG000654, Thecc1EG018276, Thecc1EG033995, Thecc1EG039116, Thecc1EG026586, Thecc1EG034165, Thecc1EG030765, Thecc1EG012279, Thecc1EG030576, Thecc1EG014055, Thecc1EG008853, Thecc1EG038088, Thecc1EG021342, Thecc1EG007313, Thecc1EG001008, Thecc1EG039411, Thecc1EG026915, Thecc1EG019986, Thecc1EG026762, Thecc1EG014552, Thecc1EG038366, Thecc1EG016257, Thecc1EG037137,
Thecc1EG027550, Thecc1EG037264, Thecc1EG011391, Thecc1EG002393, Thecc1EG030875, Thecc1EG032411, Thecc1EG020320, Thecc1EG006641, Thecc1EG029739, Thecc1EG025668, Thecc1EG041985, Thecc1EG001581, Thecc1EG027203, Thecc1EG034282, Thecc1EG029880, Thecc1EG000410, Thecc1EG031308, Thecc1EG037604, Thecc1EG028884, Thecc1EG026718, Thecc1EG038367, Thecc1EG030560, Thecc1EG010036, Thecc1EG014866, Thecc1EG003029,
Thecc1EG034640, Thecc1EG015723, Thecc1EG016670, Thecc1EG000102, Thecc1EG042167, Thecc1EG026674, Thecc1EG036979, Thecc1EG001723, Thecc1EG011639, Thecc1EG015254, Thecc1EG004944, Thecc1EG030401, Thecc1EG029823, Thecc1EG014277, Thecc1EG031174, Thecc1EG037560, Thecc1EG000152, Thecc1EG025860, Thecc1EG045029, Thecc1EG003330, Thecc1EG005689, Thecc1EG011741, Thecc1EG034443, Thecc1EG040461, Thecc1EG046220,
Thecc1EG028448, Thecc1EG023171, Thecc1EG030559, Thecc1EG014050, Thecc1EG026375, Thecc1EG040256, Thecc1EG029031, Thecc1EG003864, Thecc1EG037595, Thecc1EG000583, Thecc1EG042530, Thecc1EG020367, Thecc1EG015449, Thecc1EG014655, Thecc1EG004029, Thecc1EG031132, Thecc1EG042646, Thecc1EG005787, Thecc1EG010025, Thecc1EG021801, Thecc1EG027107, Thecc1EG006403, Thecc1EG027167, Thecc1EG032331, Thecc1EG014502,
Thecc1EG035103, Thecc1EG039368, Thecc1EG003652, Thecc1EG005845, Thecc1EG010558, Thecc1EG046426, Thecc1EG035350, Thecc1EG008431, Thecc1EG011866, Thecc1EG000116, Thecc1EG002959, Thecc1EG004920, Thecc1EG015262, Thecc1EG015151, Thecc1EG034103, Thecc1EG017203, Thecc1EG005261, Thecc1EG020683, Thecc1EG021720, Thecc1EG016574, Thecc1EG001227, Thecc1EG011721, Thecc1EG030874, Thecc1EG025796, Thecc1EG046985,
Thecc1EG025136, Thecc1EG000789, Thecc1EG006529, Thecc1EG018962, Thecc1EG005442, Thecc1EG005461, Thecc1EG007543, Thecc1EG015328, Thecc1EG037484, Thecc1EG010585, Thecc1EG020823, Thecc1EG012297, Thecc1EG025204, Thecc1EG001819, Thecc1EG002828, Thecc1EG030393, Thecc1EG020016, Thecc1EG033830, Thecc1EG026807, Thecc1EG014113, Thecc1EG037801, Thecc1EG029524, Thecc1EG011992, Thecc1EG019763, Thecc1EG030735,
Thecc1EG040748, Thecc1EG010689, Thecc1EG005490, Thecc1EG005163, Thecc1EG045516, Thecc1EG019765, Thecc1EG008432, Thecc1EG015542, Thecc1EG028353, Thecc1EG042221, Thecc1EG046425, Thecc1EG037522, Thecc1EG021008, Thecc1EG046023, Thecc1EG020992, Thecc1EG025933, Thecc1EG022650, Thecc1EG026761, Thecc1EG007360, Thecc1EG036805, Thecc1EG026671, Thecc1EG030299, Thecc1EG001462, Thecc1EG035927, Thecc1EG038519,
Thecc1EG036835, Thecc1EG031596, Thecc1EG042719, Thecc1EG046921, Thecc1EG036635, Thecc1EG029429, Thecc1EG034116, Thecc1EG043096, Thecc1EG021052, Thecc1EG018744, Thecc1EG034892, Thecc1EG030236, Thecc1EG000716, Thecc1EG021374, Thecc1EG000265, Thecc1EG000664, Thecc1EG021900, Thecc1EG042614, Thecc1EG021412, Thecc1EG041081, Thecc1EG036845, Thecc1EG015731, Thecc1EG001676, Thecc1EG037120, Thecc1EG037824,
Thecc1EG031923, Thecc1EG015910, Thecc1EG041868, Thecc1EG016982, Thecc1EG037873, Thecc1EG031099, Thecc1EG022004, Thecc1EG017384, Thecc1EG033468, Thecc1EG019116, Thecc1EG047089, Thecc1EG004794, Thecc1EG019862, Thecc1EG001447, Thecc1EG018849, Thecc1EG025150, Thecc1EG031776, Thecc1EG034490, Thecc1EG016585, Thecc1EG029247, Thecc1EG019721, Thecc1EG015977, Thecc1EG026642, Thecc1EG037243, Thecc1EG038043,
Thecc1EG020837, Thecc1EG044748, Thecc1EG044729, Thecc1EG036629, Thecc1EG021804, Thecc1EG020352, Thecc1EG038392, Thecc1EG028719, Thecc1EG001255, Thecc1EG030405, Thecc1EG012262, Thecc1EG029143, Thecc1EG007244, Thecc1EG017553, Thecc1EG016763, Thecc1EG026773, Thecc1EG007959, Thecc1EG021581, Thecc1EG042001, Thecc1EG031319, Thecc1EG024993, Thecc1EG036582, Thecc1EG034792, Thecc1EG042055, Thecc1EG039725,
Thecc1EG021310, Thecc1EG014848, Thecc1EG035702, Thecc1EG038487, Thecc1EG029628, Thecc1EG000280, Thecc1EG033793, Thecc1EG005116, Thecc1EG004126, Thecc1EG013908, Thecc1EG034079, Thecc1EG029847, Thecc1EG019391, Thecc1EG020433, Thecc1EG004297, Thecc1EG005786, Thecc1EG040445, Thecc1EG026670, Thecc1EG041362, Thecc1EG006835, Thecc1EG033984, Thecc1EG005173, Thecc1EG046044, Thecc1EG004408, Thecc1EG013541,
Thecc1EG043919, Thecc1EG034891, Thecc1EG014567, Thecc1EG036628, Thecc1EG045601, Thecc1EG021915, Thecc1EG007802, Thecc1EG000704, Thecc1EG025249, Thecc1EG006642, Thecc1EG004436, Thecc1EG045517, Thecc1EG020108, Thecc1EG004793, Thecc1EG041872, Thecc1EG011256, Thecc1EG031841, Thecc1EG034580, Thecc1EG035706, Thecc1EG034672, Thecc1EG007700, Thecc1EG005378, Thecc1EG040725, Thecc1EG021910, Thecc1EG005162,
Thecc1EG046338, Thecc1EG020273, Thecc1EG036399, Thecc1EG030289, Thecc1EG024747, Thecc1EG006686, Thecc1EG030309, Thecc1EG028773, Thecc1EG012168, Thecc1EG008086, Thecc1EG011590, Thecc1EG014940, Thecc1EG034168, Thecc1EG005935, Thecc1EG011776, Thecc1EG005078, Thecc1EG041606, Thecc1EG046361, Thecc1EG037809, Thecc1EG016110, Thecc1EG029154, Thecc1EG002708, Thecc1EG045701, Thecc1EG014454, Thecc1EG036313,
Thecc1EG010749, Thecc1EG000436, Thecc1EG038481, Thecc1EG014850, Thecc1EG004417, Thecc1EG021341, Thecc1EG020198, Thecc1EG034612, Thecc1EG027350, Thecc1EG003850, Thecc1EG034120, Thecc1EG004088, Thecc1EG011754, Thecc1EG005306, Thecc1EG015569, Thecc1EG037118, Thecc1EG007097, Thecc1EG024350, Thecc1EG021389
